Ubiquinone biosynthesis in Collimonas arenae

Class: Cofactor biosynthesis. Proteins placed by automatic annotation (unreviewed entries).

Member: chorismate lyase (EC 4.1.3.40). Genes: ubiC (LT85_0865, A0A0A1F8B6), ubiC (CAter282_0751, A0A127PLK6)
  chorismate = 4-hydroxybenzoate + pyruvate [RHEA:16505]
Member: 4-hydroxybenzoate polyprenyltransferase (EC 2.5.1.39). Genes: ubiA (LT85_0838, A0A0A1F5K4), ubiA (CAter282_0727, A0A127PLM2)
  all-trans-octaprenyl diphosphate + 4-hydroxybenzoate = 4-hydroxy-3-(all-trans-octaprenyl)benzoate + diphosphate [RHEA:27782]
Member: 2-methoxy-6-polyprenyl-1,4-benzoquinol methylase (EC 2.1.1.201); demethylmenaquinone methyltransferase (EC 2.1.1.163). Genes: ubiE (LT85_0698, A0A0A1F578), ubiE (CAter282_0622, A0A127QEH7)
  a 2-methoxy-6-(all-trans-polyprenyl)benzene-1,4-diol + S-adenosyl-L-methionine = a 5-methoxy-2-methyl-3-(all-trans-polyprenyl)benzene-1,4-diol + S-adenosyl-L-homocysteine + H(+) [RHEA:28286]
  a 2-demethylmenaquinol + S-adenosyl-L-methionine = a menaquinol + S-adenosyl-L-homocysteine + H(+) [RHEA:42640]
Member: 4-hydroxy-3-polyprenylbenzoate decarboxylase (EC 4.1.1.98). Genes: ubiD (LT85_3525, A0A0A1FD54), ubiD (CAter282_3228, A0A127QLN5)
  a 4-hydroxy-3-(all-trans-polyprenyl)benzoate + H(+) = a 2-(all-trans-polyprenyl)phenol + CO2 [RHEA:41680]
Member: 3-demethylubiquinol 3-O-methyltransferase (EC 2.1.1.64); 2-polyprenyl-6-hydroxyphenol methylase (EC 2.1.1.222). Genes: ubiG (LT85_4305, A0A0A1FFE1), ubiG (CAter282_3824, A0A127PV22)
  a 3-demethylubiquinol + S-adenosyl-L-methionine = a ubiquinol + S-adenosyl-L-homocysteine + H(+) [RHEA:44380]
  a 3-(all-trans-polyprenyl)benzene-1,2-diol + S-adenosyl-L-methionine = a 2-methoxy-6-(all-trans-polyprenyl)phenol + S-adenosyl-L-homocysteine + H(+) [RHEA:31411]
Member: 3-demethoxyubiquinol 3-hydroxylase (EC 1.14.99.60). Genes: coq7 (LT85_4521, A0A0A1FJ52), coq7 (CAter282_4062, A0A127QP30)
  a 5-methoxy-2-methyl-3-(all-trans-polyprenyl)benzene-1,4-diol + AH2 + O2 = a 3-demethylubiquinol + A + H2O [RHEA:50908]
Other members. Genes: ubiJ (LT85_0700, A0A0A1F7U7), ubiB (LT85_0702, A0A0A1FAI0), LT85_4455 (A0A0A1FFU3), LT85_4147 (A0A0A1FHZ8), ubiK (LT85_4741, A0A0A1FJQ9), ubiK (CAter282_4284, A0A127PWC8), ubiJ (CAter282_0624, A0A127QED1), ubiB (CAter282_0625, A0A127QEL8), CAter282_3656 (A0A127QMS6), CAter282_3993 (A0A127QPX7)
